Organism: Davidia involucrata
Source: MapMan bin assignment (PLAZA 5.0)

Catalytic component NAA20 (2):
Dinv32924, Dinv34763

Auxiliary component NAA25 (1):
Dinv09669

MapMan bin: Protein modification > acetylation > NatB N-terminal acetylase complex
Identifier: 18.2.2
Parent bin: Protein modification > acetylation
Child terms with annotated genes: Protein modification > acetylation > NatB N-terminal acetylase complex > catalytic component NAA20 (2); Protein modification > acetylation > NatB N-terminal acetylase complex > auxiliary component NAA25 (1)
